# Carbon fixation pathways in prokaryotes - Vallitalea pronyensis
KEGG pathway vpy00720
Organism: Vallitalea pronyensis (Prokaryotes > Bacteria > Clostridia > Vallitalea)
Projected from a reference pathway through KEGG orthologs, so not all of it need apply to this organism.
Class: Metabolism > Energy metabolism

## Phosphate acetyltransferase-acetate kinase pathway, acetyl-CoA => acetate (module M00579, complete in this genome)
(1) Acetyl-CoA <=> Acetyl phosphate. Acetyl-CoA + Orthophosphate <=> CoA + Acetyl phosphate (R00230, EC 2.3.1.8). Catalysed by phosphate acetyltransferase: pta (HZI73_11850).
(2) Acetyl phosphate <=> Acetate. ATP + Acetate <=> ADP + Acetyl phosphate (R00315, EC 2.7.2.1). Catalysed by acetate kinase: HZI73_11855, HZI73_24430.

## Incomplete reductive citrate cycle, acetyl-CoA => oxoglutarate (module M00620, partly present)
(1) Acetyl-CoA => Pyruvate. 2 Reduced ferredoxin + Acetyl-CoA + CO2 + 2 H+ <=> 2 Oxidized ferredoxin + Pyruvate + CoA (R01196, EC 1.2.7.1, 1.2.7.11). Catalysed by pyruvate ferredoxin oxidoreductase alpha subunit: HZI73_02335, porA (HZI73_02760); pyruvate ferredoxin oxidoreductase beta subunit: HZI73_02765; pyruvate ferredoxin oxidoreductase delta subunit: HZI73_02755; pyruvate ferredoxin oxidoreductase gamma subunit: HZI73_02330, HZI73_02750; 2-oxoglutarate/2-oxoacid ferredoxin oxidoreductase subunit alpha: HZI73_20585; 2-oxoglutarate/2-oxoacid ferredoxin oxidoreductase subunit beta: HZI73_20580.
(2) Pyruvate => Oxaloacetate. Reaction R00344. No gene is listed for this step.
(3) Oxaloacetate => (S)-Malate. Reaction R00342. No gene is listed for this step.
(4) (S)-Malate <=> Fumarate. (S)-Malate <=> Fumarate + H2O (R01082, EC 4.2.1.2). Catalysed by fumarate hydratase subunit alpha: HZI73_01695; fumarate hydratase subunit beta: HZI73_01690.
(5) Fumarate <=> Succinate. Reaction R10660. No gene is listed for this step.
(6) Succinate => Succinyl-CoA. ATP + Succinate + CoA <=> ADP + Orthophosphate + Succinyl-CoA (R00405, EC 6.2.1.5). Catalysed by succinyl-CoA synthetase alpha subunit: sucD (HZI73_15910); succinyl-CoA synthetase beta subunit: HZI73_15915.
(7) Succinyl-CoA => 2-Oxoglutarate. 2 Reduced ferredoxin + Succinyl-CoA + CO2 + 2 H+ <=> 2 Oxidized ferredoxin + 2-Oxoglutarate + CoA (R01197, EC 1.2.7.11, 1.2.7.3). Catalysed by 2-oxoglutarate/2-oxoacid ferredoxin oxidoreductase subunit alpha: HZI73_20585; 2-oxoglutarate/2-oxoacid ferredoxin oxidoreductase subunit beta: HZI73_20580; 2-oxoglutarate ferredoxin oxidoreductase subunit delta: HZI73_20590; 2-oxoglutarate ferredoxin oxidoreductase subunit gamma: HZI73_20575.

## Further reactions
Acetyl-CoA => Malonyl-CoA. ATP + Acetyl-CoA + HCO3- <=> ADP + Orthophosphate + Malonyl-CoA (R00742, EC 6.4.1.2). Catalysed by acetyl-CoA carboxylase, biotin carboxylase subunit: HZI73_01245; acetyl-CoA carboxylase carboxyl transferase subunit alpha: HZI73_01235; acetyl-CoA carboxylase carboxyl transferase subunit beta: HZI73_01240; acetyl-CoA carboxylase biotin carboxyl carrier protein: accB (HZI73_01255).
Acetoacetyl-CoA => Acetyl-CoA. 2 Acetyl-CoA <=> CoA + Acetoacetyl-CoA (R00238, EC 2.3.1.9). Catalysed by acetyl-CoA C-acetyltransferase: HZI73_02155, HZI73_15720.
Pyruvate => Phosphoenolpyruvate. ATP + Pyruvate + Orthophosphate <=> AMP + Phosphoenolpyruvate + Diphosphate (R00206, EC 2.7.9.1). Catalysed by pyruvate, orthophosphate dikinase: HZI73_11185.
Isocitrate => cis-Aconitate. Isocitrate <=> cis-Aconitate + H2O (R01900, EC 4.2.1.3). Catalysed by aconitate hydratase A / 2-methylisocitrate dehydratase: HZI73_11460.
cis-Aconitate => Citrate. Citrate <=> cis-Aconitate + H2O (R01325, EC 4.2.1.3). Catalysed by aconitate hydratase A / 2-methylisocitrate dehydratase: HZI73_11460.
Formate + Tetrahydrofolate => 10-Formyltetrahydrofolate. Tetrahydrofolate + Formate + ATP <=> ADP + Orthophosphate + 10-Formyltetrahydrofolate (R00943, EC 6.3.4.3). Catalysed by formate--tetrahydrofolate ligase: HZI73_12410.
10-Formyltetrahydrofolate => 5,10-Methenyltetrahydrofolate. 5,10-Methenyltetrahydrofolate + H2O <=> 10-Formyltetrahydrofolate + H+ (R01655, EC 3.5.4.9). Catalysed by methylenetetrahydrofolate dehydrogenase (NADP+) / methenyltetrahydrofolate cyclohydrolase: folD (HZI73_12415); methenyltetrahydrofolate cyclohydrolase: HZI73_17925.
5,10-Methenyltetrahydrofolate => 5,10-Methylenetetrahydrofolate. 5,10-Methylenetetrahydrofolate + NADP+ <=> 5,10-Methenyltetrahydrofolate + NADPH (R01220, EC 1.5.1.5). Catalysed by methylenetetrahydrofolate dehydrogenase (NADP+) / methenyltetrahydrofolate cyclohydrolase: folD.

## Modules complete in this genome
Phosphate acetyltransferase-acetate kinase pathway, acetyl-CoA => acetate (M00579)
